RrC7859_p1 targets (part 1 of 2)
Raphanus raphanistrum, PlantRegMap

Method: promoter scan with the factor's binding motif, no further support

Genes with the motif in their promoter (4343):
RrC10008_p1, RrC1000_p2, RrC10016_p1, RrC10028_p1, RrC10038_p1, RrC10044_p2, RrC10046_p1, RrC10059_p2, RrC1005_p2, RrC10062_p1, RrC10075_p2, RrC10079_p5, RrC1007_p4, RrC10087_p1, RrC10087_p2, RrC10089_p1, RrC10090_p1, RrC10108_p1, RrC10109_p1, RrC10127_p4, RrC10136_p1, RrC1014_p2, RrC1014_p4, RrC10175_p2, RrC10181_p1,
RrC1018_p2, RrC1018_p4, RrC10194_p2, RrC1019_p2, RrC1019_p3, RrC1020_p1, RrC10211_p2, RrC10214_p2, RrC10228_p1, RrC10234_p1, RrC10234_p2, RrC10240_p1, RrC10242_p1, RrC10244_p1, RrC10253_p1, RrC10253_p2, RrC10259_p2, RrC10264_p2, RrC10265_p1, RrC1026_p3, RrC1026_p4, RrC10274_p1, RrC1028_p1, RrC10296_p1, RrC102_p4,
RrC102_p6, RrC10305_p1, RrC1030_p1, RrC10313_p1, RrC10316_p1, RrC10326_p1, RrC10330_p1, RrC10332_p1, RrC1033_p1, RrC10342_p1, RrC10345_p1, RrC10347_p1, RrC10348_p1, RrC10350_p1, RrC10357_p1, RrC1035_p3, RrC10363_p1, RrC10367_p1, RrC1036_p3, RrC10371_p1, RrC10371_p2, RrC1037_p5, RrC1038_p2, RrC1038_p5, RrC10391_p2,
RrC10393_p2, RrC10401_p3, RrC10405_p1, RrC10405_p2, RrC10408_p1, RrC1042_p2, RrC10438_p2, RrC10438_p3, RrC1044_p2, RrC10452_p1, RrC10455_p1, RrC10457_p1, RrC1046_p5, RrC1046_p7, RrC10472_p3, RrC1047_p1, RrC1048_p3, RrC10490_p1, RrC10491_p2, RrC10494_p1, RrC1049_p1, RrC1049_p6, RrC10506_p1, RrC10507_p2, RrC1050_p4,
RrC10510_p1, RrC1051_p2, RrC1051_p4, RrC1051_p5, RrC10521_p3, RrC10528_p1, RrC10536_p1, RrC10550_p1, RrC10555_p1, RrC10583_p1, RrC10585_p1, RrC10585_p2, RrC10585_p3, RrC1061_p3, RrC10626_p1, RrC10626_p2, RrC10630_p1, RrC10647_p2, RrC10649_p1, RrC10654_p3, RrC10658_p3, RrC10665_p1, RrC10672_p1, RrC10678_p1, RrC10679_p1,
RrC1067_p6, RrC10699_p1, RrC106_p2, RrC106_p3, RrC106_p4, RrC106_p7, RrC10700_p2, RrC10720_p1, RrC10727_p1, RrC10733_p1, RrC10739_p1, RrC1073_p2, RrC10747_p1, RrC10747_p2, RrC1074_p1, RrC10753_p1, RrC1075_p2, RrC10770_p1, RrC1077_p3, RrC10803_p1, RrC1080_p2, RrC10824_p1, RrC1082_p2, RrC10838_p2, RrC1083_p1,
RrC10844_p1, RrC10847_p1, RrC10850_p3, RrC10857_p1, RrC1085_p4, RrC1086_p2, RrC10872_p1, RrC1087_p3, RrC10882_p1, RrC10883_p2, RrC10888_p2, RrC1088_p1, RrC1088_p5, RrC10895_p1, RrC1089_p3, RrC108_p1, RrC10907_p3, RrC10922_p1, RrC1092_p2, RrC1092_p3, RrC10932_p1, RrC10935_p1, RrC10937_p1, RrC1093_p1, RrC1093_p2,
RrC1095_p3, RrC1095_p4, RrC10971_p2, RrC1097_p3, RrC10982_p1, RrC10993_p1, RrC10998_p3, RrC1099_p3, RrC11005_p1, RrC1100_p3, RrC11010_p1, RrC11011_p1, RrC1101_p2, RrC11023_p1, RrC11030_p3, RrC11039_p2, RrC1103_p2, RrC11043_p2, RrC1105_p2, RrC11074_p1, RrC11084_p1, RrC11096_p1, RrC110_p4, RrC110_p8, RrC11100_p1,
RrC11100_p2, RrC11108_p1, RrC11112_p3, RrC11120_p2, RrC11134_p1, RrC11136_p1, RrC11149_p1, RrC1115_p2, RrC1115_p5, RrC11166_p1, RrC1117_p1, RrC1117_p6, RrC11186_p1, RrC1119_p1, RrC111_p1, RrC111_p10, RrC111_p3, RrC11202_p2, RrC11205_p2, RrC11213_p1, RrC1121_p7, RrC11248_p1, RrC1124_p2, RrC1124_p3, RrC1124_p5,
RrC11259_p2, RrC1125_p3, RrC1126_p5, RrC11282_p1, RrC11282_p2, RrC11287_p1, RrC1128_p3, RrC1128_p4, RrC1128_p6, RrC11296_p1, RrC1130_p5, RrC11311_p1, RrC11311_p2, RrC11320_p1, RrC11320_p4, RrC11325_p1, RrC1132_p2, RrC11332_p1, RrC1133_p1, RrC1134_p1, RrC1135_p1, RrC11378_p1, RrC11388_p1, RrC11413_p2, RrC11417_p1,
RrC11426_p1, RrC11446_p1, RrC11448_p1, RrC11450_p1, RrC11456_p1, RrC1145_p2, RrC1145_p3, RrC11475_p1, RrC1147_p2, RrC1147_p3, RrC11482_p1, RrC11485_p2, RrC11488_p3, RrC1148_p4, RrC11491_p1, RrC11494_p2, RrC11495_p2, RrC1149_p2, RrC1149_p3, RrC114_p3, RrC11505_p3, RrC1150_p2, RrC11510_p1, RrC11528_p1, RrC1152_p3,
RrC1152_p5, RrC11530_p1, RrC11530_p2, RrC1153_p2, RrC1153_p6, RrC11541_p2, RrC11552_p2, RrC1155_p1, RrC1156_p6, RrC11574_p3, RrC11578_p1, RrC11580_p2, RrC11587_p2, RrC1159_p3, RrC115_p6, RrC11614_p1, RrC1162_p3, RrC11644_p2, RrC11645_p1, RrC11649_p1, RrC11656_p1, RrC11658_p1, RrC1165_p6, RrC1167_p1, RrC1167_p4,
RrC1167_p5, RrC11681_p1, RrC1168_p1, RrC116_p10, RrC116_p4, RrC116_p6, RrC116_p9, RrC11700_p1, RrC11700_p2, RrC11708_p1, RrC11708_p2, RrC11712_p1, RrC11713_p1, RrC11726_p1, RrC1172_p4, RrC1172_p5, RrC1173_p2, RrC11741_p2, RrC11743_p1, RrC1176_p1, RrC1176_p3, RrC1177_p1, RrC11785_p1, RrC11794_p1, RrC11795_p1,
RrC11795_p2, RrC1179_p2, RrC1179_p5, RrC117_p1, RrC117_p3, RrC11800_p1, RrC11812_p1, RrC1181_p4, RrC11827_p3, RrC11827_p4, RrC1182_p1, RrC1182_p2, RrC11835_p1, RrC11838_p1, RrC1183_p1, RrC1183_p3, RrC1183_p5, RrC1184_p3, RrC1184_p4, RrC11852_p1, RrC11854_p1, RrC11855_p1, RrC1185_p1, RrC11865_p1, RrC11868_p1,
RrC1186_p2, RrC11872_p2, RrC11879_p1, RrC11885_p2, RrC1188_p1, RrC11895_p1, RrC1189_p1, RrC11904_p1, RrC11909_p2, RrC1190_p2, RrC11914_p1, RrC1192_p4, RrC11935_p2, RrC11938_p1, RrC11944_p1, RrC11944_p2, RrC11958_p1, RrC11958_p2, RrC1195_p1, RrC1196_p1, RrC1196_p4, RrC11971_p1, RrC11971_p2, RrC1197_p1, RrC11980_p1,
RrC11987_p1, RrC1198_p5, RrC1198_p6, RrC11993_p2, RrC119_p5, RrC11_p10, RrC11_p12, RrC11_p13, RrC11_p9, RrC1200_p5, RrC12015_p2, RrC12033_p3, RrC12036_p1, RrC1203_p3, RrC1205_p1, RrC12070_p1, RrC12073_p2, RrC12092_p1, RrC12102_p1, RrC12106_p2, RrC12120_p1, RrC1212_p5, RrC12146_p1, RrC1214_p1, RrC1214_p2,
RrC12153_p1, RrC1215_p2, RrC1217_p5, RrC1217_p6, RrC12181_p1, RrC12182_p2, RrC12189_p1, RrC12199_p2, RrC121_p1, RrC121_p12, RrC121_p3, RrC121_p4, RrC121_p6, RrC1220_p5, RrC12216_p1, RrC12218_p1, RrC12223_p2, RrC12242_p2, RrC12283_p3, RrC1230_p2, RrC12333_p2, RrC12335_p1, RrC12336_p2, RrC1233_p7, RrC1234_p1,
RrC1234_p2, RrC1234_p4, RrC1235_p4, RrC12379_p1, RrC12390_p1, RrC12396_p2, RrC123_p1, RrC12401_p1, RrC12418_p1, RrC1241_p2, RrC12434_p1, RrC12439_p1, RrC1243_p2, RrC1244_p3, RrC1244_p5, RrC12451_p1, RrC12452_p1, RrC12452_p2, RrC1245_p1, RrC12460_p1, RrC1246_p6, RrC12480_p1, RrC12488_p1, RrC12494_p1, RrC1249_p4,
RrC124_p1, RrC12505_p1, RrC1250_p1, RrC12510_p2, RrC12510_p3, RrC12511_p2, RrC12512_p1, RrC12517_p1, RrC1252_p2, RrC12540_p1, RrC12540_p2, RrC12542_p1, RrC12549_p2, RrC1254_p1, RrC12555_p1, RrC12555_p2, RrC12580_p2, RrC1259_p5, RrC125_p8, RrC12614_p1, RrC1263_p4, RrC12645_p2, RrC1264_p1, RrC12650_p2, RrC12661_p1,
RrC12690_p2, RrC126_p5, RrC126_p7, RrC1270_p2, RrC1271_p2, RrC1271_p4, RrC1273_p5, RrC12742_p1, RrC12745_p1, RrC12761_p3, RrC12771_p1, RrC1277_p2, RrC12783_p1, RrC12786_p2, RrC1279_p3, RrC1279_p5, RrC127_p3, RrC127_p6, RrC12803_p2, RrC12803_p3, RrC12819_p1, RrC1281_p4, RrC1281_p5, RrC1282_p1, RrC1282_p3,
RrC1282_p4, RrC1282_p5, RrC1282_p6, RrC12835_p1, RrC1283_p1, RrC1284_p7, RrC12857_p1, RrC12868_p1, RrC12884_p1, RrC12888_p2, RrC128_p2, RrC128_p3, RrC128_p4, RrC128_p5, RrC12920_p2, RrC1292_p2, RrC12960_p1, RrC1296_p1, RrC1297_p3, RrC1297_p4, RrC12988_p1, RrC1299_p4, RrC12_p12, RrC13000_p3, RrC1300_p1,
RrC13027_p1, RrC13029_p1, RrC1302_p6, RrC13062_p1, RrC13064_p2, RrC13065_p1, RrC1307_p7, RrC1308_p4, RrC13091_p1, RrC13097_p1, RrC13100_p1, RrC1310_p5, RrC1310_p6, RrC13111_p1, RrC13118_p1, RrC1311_p1, RrC1311_p3, RrC13121_p1, RrC13125_p2, RrC13126_p1, RrC13129_p1, RrC1313_p4, RrC13149_p2, RrC13153_p1, RrC13155_p1,
RrC1315_p3, RrC13165_p2, RrC13169_p1, RrC1317_p4, RrC13189_p1, RrC1318_p6, RrC131_p8, RrC13205_p1, RrC13208_p2, RrC1321_p3, RrC13220_p2, RrC13239_p1, RrC1323_p1, RrC13242_p1, RrC13261_p3, RrC13267_p1, RrC1326_p2, RrC1328_p1, RrC1328_p6, RrC132_p1, RrC132_p2, RrC1332_p3, RrC1333_p5, RrC1334_p1, RrC13350_p1,
RrC1336_p2, RrC1337_p1, RrC1337_p5, RrC13382_p1, RrC13419_p1, RrC1341_p3, RrC1342_p3, RrC1344_p4, RrC13466_p3, RrC1346_p3, RrC13472_p1, RrC13472_p2, RrC1347_p1, RrC13510_p1, RrC13522_p1, RrC1352_p2, RrC13538_p1, RrC13544_p1, RrC13546_p1, RrC13547_p1, RrC13554_p1, RrC13554_p2, RrC1356_p2, RrC1358_p1, RrC13594_p1,
RrC13595_p1, RrC13595_p2, RrC1359_p2, RrC13606_p1, RrC13609_p2, RrC1360_p2, RrC13619_p1, RrC1362_p5, RrC1363_p4, RrC13641_p1, RrC1364_p5, RrC13650_p1, RrC13658_p1, RrC13663_p1, RrC13664_p1, RrC13667_p1, RrC1366_p4, RrC13671_p1, RrC13677_p2, RrC13679_p1, RrC13688_p2, RrC1369_p2, RrC136_p3, RrC136_p8, RrC1370_p3,
RrC1371_p3, RrC13721_p1, RrC13725_p1, RrC1372_p2, RrC1372_p6, RrC1375_p3, RrC13761_p1, RrC13766_p2, RrC1376_p2, RrC1377_p6, RrC137_p7, RrC137_p9, RrC13806_p1, RrC13812_p2, RrC13825_p2, RrC1383_p1, RrC1383_p5, RrC1384_p2, RrC1384_p4, RrC13862_p2, RrC13873_p1, RrC13874_p1, RrC13886_p2, RrC1388_p1, RrC1388_p2,
RrC1388_p3, RrC13891_p1, RrC13891_p2, RrC13897_p1, RrC1389_p3, RrC138_p2, RrC138_p4, RrC138_p7, RrC138_p8, RrC13900_p1, RrC1390_p2, RrC1390_p3, RrC1390_p4, RrC13928_p1, RrC13965_p1, RrC13968_p1, RrC13969_p2, RrC13988_p2, RrC139_p4, RrC13_p10, RrC13_p11, RrC13_p6, RrC14006_p2, RrC1401_p4, RrC1402_p4,
RrC1402_p5, RrC1404_p1, RrC1406_p1, RrC1406_p2, RrC1406_p5, RrC14072_p1, RrC14077_p1, RrC14090_p1, RrC14104_p2, RrC14127_p2, RrC1412_p2, RrC1412_p3, RrC14130_p1, RrC14146_p2, RrC1415_p3, RrC14168_p2, RrC1416_p3, RrC14186_p3, RrC14191_p2, RrC14200_p1, RrC14207_p1, RrC1421_p2, RrC1421_p3, RrC14237_p1, RrC14257_p1,
RrC14265_p1, RrC14269_p1, RrC14270_p1, RrC1427_p1, RrC1427_p3, RrC14285_p1, RrC14287_p2, RrC14292_p1, RrC14292_p3, RrC14297_p2, RrC142_p1, RrC142_p8, RrC14309_p1, RrC14317_p1, RrC1431_p3, RrC14324_p2, RrC1432_p5, RrC14358_p1, RrC14373_p1, RrC1438_p4, RrC1439_p1, RrC143_p6, RrC1440_p1, RrC14433_p1, RrC14437_p2,
RrC14437_p3, RrC1443_p6, RrC14441_p1, RrC1444_p2, RrC14454_p1, RrC14458_p1, RrC1445_p2, RrC1446_p4, RrC14488_p2, RrC1448_p1, RrC14495_p1, RrC1449_p1, RrC14503_p1, RrC14514_p1, RrC14523_p1, RrC14530_p1, RrC14531_p1, RrC14546_p1, RrC1454_p1, RrC14553_p1, RrC1455_p1, RrC14570_p1, RrC14588_p1, RrC1459_p2, RrC1461_p6,
RrC14626_p1, RrC14648_p1, RrC14656_p1, RrC14656_p2, RrC1467_p5, RrC1468_p1, RrC14711_p1, RrC14716_p1, RrC1472_p4, RrC14731_p1, RrC14736_p1, RrC14740_p1, RrC14741_p2, RrC14763_p2, RrC1476_p1, RrC1476_p2, RrC1476_p5, RrC14779_p2, RrC1477_p1, RrC1477_p6, RrC1478_p1, RrC1479_p1, RrC14804_p1, RrC1481_p2, RrC14827_p1,
RrC14827_p2, RrC14844_p4, RrC14849_p1, RrC14880_p1, RrC14882_p2, RrC14893_p1, RrC14897_p2, RrC148_p3, RrC148_p4, RrC1491_p2, RrC14929_p1, RrC1492_p1, RrC1492_p3, RrC1495_p3, RrC14960_p1, RrC14961_p1, RrC14962_p1, RrC14962_p2, RrC14969_p1, RrC14970_p1, RrC14992_p1, RrC14_p14, RrC14_p15, RrC14_p2, RrC15001_p1,
RrC15012_p1, RrC15031_p2, RrC15081_p1, RrC1508_p1, RrC1508_p4, RrC15097_p2, RrC150_p4, RrC150_p5, RrC15106_p1, RrC15127_p1, RrC15134_p2, RrC15145_p1, RrC1514_p4, RrC15157_p1, RrC1516_p5, RrC1516_p6, RrC15175_p1, RrC15176_p1, RrC1519_p1, RrC1519_p2, RrC15207_p1, RrC1522_p1, RrC15235_p1, RrC15236_p1, RrC1523_p2,
RrC15257_p2, RrC1525_p5, RrC1526_p3, RrC1528_p4, RrC152_p4, RrC15303_p1, RrC15304_p2, RrC15309_p2, RrC1530_p1, RrC15312_p1, RrC15317_p1, RrC1531_p2, RrC1531_p6, RrC15344_p1, RrC1534_p4, RrC1535_p2, RrC1536_p1, RrC1537_p1, RrC1539_p4, RrC1539_p5, RrC153_p8, RrC15402_p1, RrC15407_p1, RrC1542_p1, RrC1543_p1,
RrC1543_p2, RrC15440_p1, RrC1544_p5, RrC15450_p1, RrC15452_p2, RrC15458_p1, RrC1545_p1, RrC1545_p4, RrC15470_p1, RrC15486_p1, RrC1548_p1, RrC1548_p4, RrC15497_p1, RrC1549_p4, RrC154_p9, RrC15522_p1, RrC15544_p1, RrC15545_p1, RrC15555_p1, RrC15565_p1, RrC15576_p1, RrC15589_p1, RrC15590_p1, RrC15596_p1, RrC155_p2,
RrC1560_p2, RrC1560_p4, RrC1561_p2, RrC15621_p2, RrC15623_p1, RrC15635_p1, RrC15637_p1, RrC1563_p3, RrC15646_p1, RrC15658_p1, RrC15661_p1, RrC15665_p1, RrC15683_p1, RrC15693_p1, RrC1569_p1, RrC1569_p2, RrC15700_p1, RrC1570_p1, RrC1572_p3, RrC15734_p1, RrC15748_p2, RrC1577_p3, RrC1577_p6, RrC15780_p1, RrC15786_p1,
RrC1579_p2, RrC157_p2, RrC1580_p4, RrC15818_p1, RrC1581_p2, RrC15829_p1, RrC1582_p1, RrC1583_p3, RrC1584_p3, RrC1584_p6, RrC1585_p2, RrC1585_p3, RrC1586_p5, RrC1589_p3, RrC1589_p4, RrC158_p5, RrC158_p6, RrC1590_p1, RrC15910_p1, RrC15916_p1, RrC15917_p1, RrC15928_p1, RrC15946_p2, RrC1594_p3, RrC15962_p1,
RrC15962_p2, RrC1596_p4, RrC15971_p1, RrC159_p1, RrC15_p15, RrC15_p5, RrC15_p6, RrC16007_p1, RrC1605_p4, RrC1605_p5, RrC1606_p1, RrC16073_p1, RrC16076_p1, RrC16086_p1, RrC16090_p1, RrC16091_p2, RrC1609_p6, RrC160_p4, RrC160_p5, RrC16100_p1, RrC16110_p1, RrC16114_p1, RrC16115_p1, RrC16116_p2, RrC1612_p3,
RrC16134_p1, RrC16145_p1, RrC16146_p1, RrC16149_p1, RrC1615_p1, RrC16178_p1, RrC16189_p1, RrC1618_p2, RrC16193_p2, RrC161_p5, RrC1620_p4, RrC16243_p1, RrC16263_p1, RrC1627_p3, RrC16292_p1, RrC16301_p1, RrC16302_p1, RrC16304_p2, RrC16312_p1, RrC16336_p1, RrC1633_p3, RrC1635_p2, RrC163_p5, RrC163_p6, RrC16425_p2,
RrC1642_p2, RrC16434_p1, RrC1643_p1, RrC1643_p2, RrC16440_p1, RrC16451_p1, RrC1645_p5, RrC16461_p1, RrC16464_p1, RrC16479_p2, RrC1647_p2, RrC16490_p1, RrC16491_p2, RrC16497_p1, RrC164_p4, RrC164_p6, RrC1650_p3, RrC16517_p1, RrC16521_p1, RrC16523_p1, RrC1654_p3, RrC16563_p1, RrC16566_p1, RrC16578_p1, RrC1657_p3,
RrC1659_p4, RrC165_p4, RrC16604_p1, RrC1660_p4, RrC1660_p5, RrC1660_p6, RrC1660_p7, RrC16619_p2, RrC1661_p3, RrC16621_p1, RrC1664_p3, RrC16656_p1, RrC16657_p1, RrC16672_p1, RrC16687_p1, RrC16705_p2, RrC16729_p1, RrC1672_p3, RrC16769_p1, RrC16779_p1, RrC1678_p2, RrC16793_p1, RrC167_p8, RrC16806_p1, RrC1680_p4,
RrC1682_p6, RrC16837_p2, RrC16865_p1, RrC1686_p3, RrC16887_p1, RrC168_p2, RrC16910_p2, RrC1693_p3, RrC16977_p1, RrC1697_p3, RrC1698_p4, RrC16992_p1, RrC16992_p2, RrC169_p10, RrC169_p11, RrC16_p13, RrC16_p9, RrC17005_p1, RrC17019_p1, RrC17048_p1, RrC1706_p1, RrC17074_p1, RrC1707_p2, RrC17083_p1, RrC17085_p1,
RrC1708_p3, RrC1709_p3, RrC170_p2, RrC17113_p1, RrC17116_p2, RrC1712_p5, RrC17136_p1, RrC17138_p2, RrC17165_p1, RrC1717_p4, RrC1717_p5, RrC17188_p1, RrC17193_p1, RrC1719_p4, RrC171_p4, RrC171_p6, RrC17208_p1, RrC1721_p2, RrC1722_p2, RrC17240_p1, RrC17244_p1, RrC17259_p3, RrC17280_p1, RrC17288_p1, RrC1728_p1,
RrC1728_p2, RrC1729_p3, RrC17316_p1, RrC1731_p3, RrC1731_p4, RrC17325_p1, RrC17325_p2, RrC17325_p3, RrC17346_p1, RrC17356_p1, RrC1735_p1, RrC17364_p1, RrC1737_p1, RrC1739_p5, RrC173_p1, RrC173_p12, RrC173_p2, RrC17411_p1, RrC1743_p4, RrC17444_p1, RrC1744_p2, RrC1746_p1, RrC17470_p1, RrC17472_p1, RrC17472_p2,
RrC174_p12, RrC174_p4, RrC174_p6, RrC174_p7, RrC174_p8, RrC174_p9, RrC17502_p1, RrC1750_p1, RrC17511_p1, RrC17516_p1, RrC17518_p2, RrC17525_p1, RrC1754_p3, RrC1755_p1, RrC1755_p5, RrC1756_p1, RrC1756_p2, RrC1757_p4, RrC1757_p5, RrC17582_p2, RrC1758_p5, RrC1758_p8, RrC17600_p1, RrC17603_p1, RrC1760_p2,
RrC17638_p1, RrC17649_p1, RrC17659_p1, RrC17665_p1, RrC17675_p1, RrC1768_p3, RrC17697_p1, RrC17697_p2, RrC1769_p1, RrC1770_p5, RrC17712_p1, RrC17714_p2, RrC17717_p1, RrC17727_p1, RrC1772_p5, RrC17737_p1, RrC17737_p2, RrC17738_p1, RrC1774_p1, RrC1774_p3, RrC1777_p4, RrC1778_p1, RrC177_p5, RrC17816_p2, RrC17833_p1,
RrC17834_p1, RrC17849_p2, RrC1784_p2, RrC17860_p1, RrC17871_p1, RrC1787_p4, RrC17895_p1, RrC1789_p6, RrC178_p9, RrC1791_p3, RrC17922_p1, RrC17934_p1, RrC17951_p1, RrC17951_p2, RrC1795_p4, RrC17964_p1, RrC1797_p1, RrC1798_p5, RrC1799_p1, RrC179_p4, RrC17_p10, RrC17_p9, RrC18003_p1, RrC1803_p1, RrC1804_p1,
RrC1804_p4, RrC18117_p1, RrC18135_p1, RrC18137_p1, RrC1815_p5, RrC18165_p1, RrC18181_p1, RrC1818_p1, RrC1818_p2, RrC1818_p3, RrC1819_p1, RrC181_p5, RrC18221_p1, RrC1822_p1, RrC1822_p2, RrC1822_p3, RrC1822_p4, RrC1822_p7, RrC1823_p2, RrC1824_p1, RrC18255_p2, RrC18258_p1, RrC1826_p3, RrC18275_p1, RrC1827_p5,
RrC1828_p3, RrC18296_p1, RrC1829_p6, RrC182_p4, RrC18312_p1, RrC18312_p2, RrC18315_p1, RrC18327_p1, RrC1832_p5, RrC18359_p1, RrC1835_p1, RrC18366_p1, RrC1836_p6, RrC18398_p1, RrC183_p8, RrC1841_p5, RrC18425_p2, RrC18429_p1, RrC1842_p3, RrC18458_p1, RrC1847_p2, RrC18497_p1, RrC1849_p4, RrC18516_p1, RrC1851_p2,
RrC1852_p4, RrC18537_p1, RrC18539_p1, RrC1853_p7, RrC1856_p1, RrC1857_p5, RrC18583_p1, RrC1859_p4, RrC18607_p1, RrC18649_p1, RrC1865_p4, RrC18674_p1, RrC18675_p1, RrC18690_p2, RrC18696_p1, RrC1869_p6, RrC186_p1, RrC18701_p1, RrC18713_p1, RrC1873_p3, RrC18743_p1, RrC18778_p1, RrC1878_p3, RrC18791_p1, RrC18792_p1,
RrC1879_p3, RrC187_p6, RrC18805_p1, RrC1883_p3, RrC18846_p1, RrC18846_p2, RrC1884_p6, RrC18851_p2, RrC18862_p1, RrC18864_p1, RrC18868_p1, RrC1886_p1, RrC18878_p1, RrC1887_p3, RrC1887_p4, RrC1888_p3, RrC188_p7, RrC18904_p1, RrC18921_p1, RrC1892_p3, RrC18931_p1, RrC18955_p1, RrC18984_p1, RrC18984_p2, RrC18986_p1,
RrC18998_p1, RrC18_p10, RrC18_p11, RrC18_p2, RrC19001_p1, RrC19007_p1, RrC1902_p4, RrC1904_p5, RrC1905_p3, RrC19074_p1, RrC19078_p2, RrC1909_p1, RrC190_p1, RrC190_p2, RrC1911_p5, RrC19120_p1, RrC19124_p1, RrC19125_p1, RrC1916_p1, RrC19176_p1, RrC19195_p1, RrC191_p3, RrC19206_p1, RrC19212_p1, RrC19216_p1,
RrC19222_p1, RrC19227_p1, RrC19229_p1, RrC1922_p3, RrC1922_p4, RrC19234_p1, RrC19234_p2, RrC192_p10, RrC1931_p1, RrC19320_p1, RrC1933_p3, RrC1937_p3, RrC19386_p1, RrC193_p2, RrC193_p8, RrC1940_p3, RrC1941_p3, RrC19426_p1, RrC19433_p1, RrC19434_p1, RrC19442_p1, RrC1946_p4, RrC19474_p1, RrC19479_p1, RrC1947_p3,
RrC19481_p1, RrC1948_p2, RrC19508_p1, RrC1951_p2, RrC1953_p3, RrC1953_p4, RrC1956_p6, RrC1959_p4, RrC19606_p1, RrC1962_p1, RrC1964_p2, RrC19651_p1, RrC19662_p1, RrC1966_p3, RrC1966_p4, RrC19684_p1, RrC19687_p1, RrC196_p8, RrC1971_p2, RrC19721_p2, RrC1972_p1, RrC19732_p1, RrC19747_p1, RrC1976_p2, RrC1979_p3,
RrC197_p8, RrC19800_p2, RrC1980_p7, RrC1981_p4, RrC1981_p5, RrC1982_p2, RrC19842_p1, RrC1984_p3, RrC19853_p1, RrC1985_p2, RrC19869_p1, RrC1987_p5, RrC198_p10, RrC198_p11, RrC198_p5, RrC198_p6, RrC19905_p1, RrC1990_p1, RrC1992_p2, RrC19931_p1, RrC1993_p3, RrC19941_p2, RrC1998_p1, RrC19991_p1, RrC199_p15,
RrC199_p4, RrC199_p7, RrC19_p2, RrC19_p6, RrC1_p12, RrC1_p16, RrC20018_p1, RrC2001_p2, RrC2001_p5, RrC20029_p2, RrC2002_p4, RrC20030_p1, RrC2003_p3, RrC2003_p6, RrC2004_p2, RrC2008_p7, RrC20098_p1, RrC200_p9, RrC20103_p2, RrC2010_p2, RrC20112_p2, RrC20115_p2, RrC2013_p3, RrC2013_p4, RrC2016_p1,
RrC20184_p1, RrC2018_p3, RrC201_p2, RrC20241_p1, RrC20249_p1, RrC2024_p1, RrC20250_p1, RrC2030_p5, RrC2030_p6, RrC20317_p1, RrC20326_p1, RrC2034_p2, RrC2036_p2, RrC20376_p1, RrC203_p2, RrC203_p3, RrC20413_p1, RrC2047_p5, RrC20502_p1, RrC20507_p1, RrC20528_p1, RrC2052_p2, RrC2055_p6, RrC2055_p7, RrC20577_p1,
RrC20579_p1, RrC20585_p1, RrC2058_p1, RrC2058_p3, RrC20592_p1, RrC2059_p2, RrC205_p1, RrC205_p10, RrC20627_p1, RrC2063_p1, RrC20649_p1, RrC20661_p1, RrC20679_p1, RrC2067_p5, RrC2068_p3, RrC2068_p4, RrC20697_p1, RrC20718_p2, RrC20729_p1, RrC2073_p3, RrC20741_p1, RrC20745_p1, RrC2075_p3, RrC2076_p2, RrC20813_p1,
RrC2083_p2, RrC2083_p3, RrC20854_p1, RrC20858_p1, RrC20866_p1, RrC2086_p3, RrC2088_p1, RrC20897_p1, RrC2090_p1, RrC2090_p4, RrC2090_p5, RrC2092_p5, RrC20930_p1, RrC20939_p1, RrC2093_p3, RrC2093_p4, RrC2095_p5, RrC2096_p3, RrC2096_p4, RrC2097_p2, RrC2098_p3, RrC209_p6, RrC21008_p1, RrC2100_p1, RrC2101_p2,
RrC2102_p3, RrC2102_p4, RrC2104_p3, RrC2104_p4, RrC2105_p2, RrC21069_p1, RrC21076_p1, RrC2107_p7, RrC2108_p2, RrC2108_p4, RrC2109_p2, RrC210_p12, RrC210_p7, RrC21122_p1, RrC21125_p1, RrC21154_p1, RrC2115_p4, RrC2117_p2, RrC2118_p3, RrC21195_p1, RrC2121_p2, RrC21220_p1, RrC21224_p2, RrC2123_p2, RrC2124_p3,
RrC21256_p2, RrC2125_p1, RrC2125_p5, RrC21263_p1, RrC2126_p3, RrC21272_p1, RrC21279_p1, RrC2129_p1, RrC2129_p3, RrC21301_p2, RrC21317_p1, RrC21319_p1, RrC2131_p1, RrC2131_p2, RrC2133_p2, RrC21342_p1, RrC21372_p1, RrC213_p3, RrC213_p4, RrC213_p6, RrC213_p8, RrC213_p9, RrC21414_p1, RrC2141_p3, RrC2142_p2,
RrC2144_p1, RrC2144_p2, RrC21465_p1, RrC2146_p2, RrC2146_p5, RrC2149_p1, RrC214_p5, RrC214_p6, RrC21501_p1, RrC2150_p1, RrC21537_p1, RrC2153_p2, RrC21540_p1, RrC2155_p1, RrC21561_p1, RrC21561_p2, RrC21563_p1, RrC2157_p3, RrC21582_p1, RrC215_p1, RrC215_p4, RrC21618_p1, RrC2161_p2, RrC21645_p1, RrC2167_p1,
RrC21691_p1, RrC21704_p1, RrC21704_p2, RrC2172_p3, RrC21746_p1, RrC21753_p1, RrC21760_p1, RrC21781_p1, RrC21783_p1, RrC2179_p5, RrC21801_p1, RrC21826_p1, RrC21836_p1, RrC2183_p1, RrC2184_p1, RrC21883_p1, RrC2188_p1, RrC2188_p3, RrC21894_p1, RrC218_p12, RrC2190_p4, RrC2193_p2, RrC21948_p1, RrC2196_p2, RrC21973_p1,
RrC2199_p1, RrC219_p2, RrC21_p10, RrC21_p9, RrC22006_p1, RrC22009_p1, RrC22035_p1, RrC22035_p2, RrC2203_p2, RrC22041_p1, RrC2205_p5, RrC22060_p2, RrC2206_p2, RrC220_p7, RrC22120_p1, RrC22126_p1, RrC2213_p2, RrC22150_p1, RrC2215_p3, RrC2218_p1, RrC2218_p3, RrC2219_p2, RrC22202_p1, RrC2220_p1, RrC2222_p4,
RrC22251_p1, RrC22257_p1, RrC22263_p1, RrC2231_p3, RrC2233_p3, RrC2234_p3, RrC22350_p1, RrC22355_p1, RrC22380_p1, RrC22393_p1, RrC223_p1, RrC2240_p3, RrC2247_p1, RrC2249_p3, RrC22509_p1, RrC2254_p2, RrC2254_p7, RrC22568_p1, RrC2258_p2, RrC2259_p5, RrC2260_p1, RrC2260_p4, RrC22614_p1, RrC22629_p1, RrC2264_p2,
RrC2267_p4, RrC2269_p2, RrC2269_p5, RrC2271_p3, RrC2273_p1, RrC22745_p1, RrC2277_p1, RrC22785_p1, RrC2279_p4, RrC227_p3, RrC2281_p2, RrC2281_p3, RrC22846_p1, RrC2287_p1, RrC2287_p3, RrC2287_p4, RrC2288_p2, RrC228_p10, RrC228_p11, RrC22912_p1, RrC22913_p1, RrC22927_p1, RrC22928_p1, RrC2292_p3, RrC2292_p6,
RrC2293_p3, RrC2294_p1, RrC2295_p3, RrC2296_p1, RrC22974_p1, RrC2298_p2, RrC2299_p1, RrC229_p1, RrC229_p4, RrC229_p5, RrC22_p2, RrC23035_p1, RrC2304_p1, RrC23067_p1, RrC2306_p1, RrC23075_p1, RrC2307_p1, RrC2307_p2, RrC23081_p1, RrC23087_p1, RrC230_p1, RrC23107_p1, RrC2310_p2, RrC23120_p1, RrC23147_p2,
RrC2315_p7, RrC23189_p1, RrC2321_p3, RrC2325_p2, RrC2328_p1, RrC23309_p1, RrC2332_p4, RrC2335_p3, RrC23381_p1, RrC23392_p1, RrC2339_p5, RrC233_p11, RrC233_p2, RrC2347_p1, RrC2353_p2, RrC23550_p1, RrC23553_p1, RrC23567_p1, RrC2356_p2, RrC23589_p1, RrC235_p5, RrC23600_p1, RrC2360_p1, RrC23642_p1, RrC2364_p2,
RrC2364_p3, RrC23650_p1, RrC23672_p2, RrC2371_p2, RrC23733_p1, RrC2373_p3, RrC23748_p1, RrC23761_p1, RrC23764_p1, RrC23776_p1, RrC2378_p4, RrC2380_p3, RrC23810_p1, RrC23815_p1, RrC2381_p2, RrC23820_p1, RrC2383_p2, RrC23855_p1, RrC23889_p1, RrC2389_p1, RrC238_p4, RrC23904_p1, RrC23906_p1, RrC23925_p1, RrC2393_p5,
RrC23940_p1, RrC2395_p4, RrC2397_p4, RrC23_p13, RrC23_p14, RrC23_p16, RrC23_p4, RrC24021_p2, RrC24034_p1, RrC2403_p3, RrC2404_p2, RrC24059_p1, RrC24061_p1, RrC2407_p5, RrC2409_p4, RrC240_p3, RrC24124_p1, RrC2412_p3, RrC2412_p4, RrC2413_p3, RrC2413_p4, RrC24145_p1, RrC2416_p1, RrC2418_p3, RrC2420_p1,
RrC24234_p1, RrC24254_p2, RrC2426_p1, RrC24288_p1, RrC2430_p2, RrC2432_p1, RrC2432_p3, RrC24333_p1, RrC24347_p1, RrC24376_p1, RrC24395_p1, RrC243_p1, RrC2440_p2, RrC24434_p1, RrC2445_p2, RrC2447_p1, RrC24489_p1, RrC244_p4, RrC244_p8, RrC244_p9, RrC2451_p6, RrC24521_p1, RrC2452_p4, RrC24569_p1, RrC2458_p3,
RrC2458_p4, RrC2458_p6, RrC245_p7, RrC2461_p3, RrC2461_p4, RrC2462_p3, RrC24659_p1, RrC2467_p2, RrC246_p2, RrC246_p4, RrC246_p5, RrC24707_p1, RrC2470_p4, RrC24713_p1, RrC2471_p6, RrC24723_p1, RrC24749_p1, RrC2474_p2, RrC2477_p4, RrC2479_p2, RrC2481_p3, RrC24825_p1, RrC2482_p3, RrC2482_p4, RrC24836_p1,
RrC24893_p1, RrC248_p4, RrC2492_p1, RrC2495_p2, RrC249_p2, RrC24_p8, RrC2501_p6, RrC2503_p1, RrC2504_p2, RrC2506_p1, RrC25081_p1, RrC250_p3, RrC250_p4, RrC250_p6, RrC2511_p2, RrC2512_p1, RrC251_p2, RrC2520_p3, RrC2521_p2, RrC25227_p1, RrC25231_p1, RrC2524_p1, RrC25336_p1, RrC2537_p4, RrC2539_p1,
RrC2539_p3, RrC2539_p4, RrC253_p1, RrC2542_p3, RrC2544_p2, RrC2545_p3, RrC25463_p1, RrC2546_p4, RrC25478_p1, RrC2548_p2, RrC2548_p3, RrC25493_p1, RrC254_p3, RrC2550_p2, RrC25516_p1, RrC2551_p2, RrC25521_p1, RrC25533_p1, RrC25533_p2, RrC25567_p1, RrC2556_p1, RrC2556_p2, RrC25592_p1, RrC25594_p1, RrC25596_p1,
RrC2560_p1, RrC25625_p1, RrC2562_p2, RrC25633_p1, RrC2569_p3, RrC25703_p1, RrC25728_p1, RrC25730_p1, RrC25741_p1, RrC2575_p3, RrC2575_p4, RrC25768_p1, RrC25792_p1, RrC2579_p2, RrC257_p1, RrC257_p10, RrC257_p5, RrC2582_p2, RrC2583_p1, RrC2584_p2, RrC2589_p2, RrC2589_p4, RrC258_p1, RrC258_p3, RrC25908_p1,
RrC2591_p1, RrC25927_p1, RrC2592_p1, RrC25931_p1, RrC2593_p3, RrC25994_p2, RrC259_p4, RrC25_p4, RrC2600_p6, RrC2603_p3, RrC2604_p3, RrC26050_p1, RrC2606_p2, RrC2608_p2, RrC26091_p1, RrC2609_p2, RrC26108_p1, RrC26123_p1, RrC2612_p1, RrC2612_p5, RrC26138_p1, RrC2613_p1, RrC2614_p5, RrC2615_p1, RrC26162_p1,
RrC2619_p1, RrC261_p4, RrC26209_p1, RrC2620_p3, RrC26219_p1, RrC2625_p6, RrC26286_p1, RrC2630_p3, RrC26324_p1, RrC2632_p3, RrC26352_p1, RrC26357_p1, RrC26360_p1, RrC2636_p5, RrC2640_p2, RrC2642_p2, RrC2643_p2, RrC2643_p4, RrC2644_p2, RrC2647_p2, RrC2647_p3, RrC26490_p1, RrC26516_p1, RrC2651_p1, RrC26591_p1,
RrC26613_p1, RrC2663_p5, RrC2668_p2, RrC2668_p3, RrC26696_p1, RrC2669_p3, RrC266_p3, RrC2673_p2, RrC26765_p1, RrC26860_p1, RrC26883_p1, RrC2688_p1, RrC2691_p1, RrC2691_p2, RrC2694_p2, RrC2695_p2, RrC26964_p1, RrC2697_p3, RrC2697_p6, RrC27014_p1, RrC27015_p1, RrC27015_p2, RrC2705_p2, RrC2707_p1, RrC270_p3,
RrC27111_p1, RrC2713_p5, RrC2713_p6, RrC2716_p1, RrC271_p2, RrC27218_p1, RrC2727_p1, RrC272_p1, RrC272_p10, RrC272_p2, RrC272_p6, RrC272_p7, RrC272_p9, RrC27312_p1, RrC27323_p1, RrC27369_p1, RrC2736_p2, RrC273_p4, RrC27421_p1, RrC2743_p5, RrC27441_p1, RrC27448_p1, RrC2744_p1, RrC2744_p2, RrC2746_p2,
RrC27472_p1, RrC27509_p1, RrC27524_p1, RrC2759_p3, RrC275_p1, RrC27608_p1, RrC27623_p1, RrC27658_p1, RrC27675_p1, RrC2770_p2, RrC27713_p1, RrC27727_p1, RrC27730_p1, RrC2773_p3, RrC2776_p1, RrC2779_p1, RrC2779_p2, RrC27801_p1, RrC2786_p1, RrC2786_p3, RrC2788_p3, RrC2793_p1, RrC2793_p2, RrC27963_p1, RrC2796_p4,
RrC2798_p2, RrC279_p4, RrC279_p5, RrC279_p6, RrC27_p2, RrC2800_p2, RrC28046_p1, RrC2804_p4, RrC2806_p5, RrC2809_p2, RrC28167_p1, RrC2816_p1, RrC2816_p2, RrC2818_p2, RrC28194_p1, RrC2819_p5, RrC281_p2, RrC281_p6, RrC281_p8, RrC281_p9, RrC28205_p1, RrC2822_p3, RrC2823_p4, RrC2828_p3, RrC2829_p2,
RrC2829_p3, RrC2832_p1, RrC2832_p2, RrC2832_p3, RrC2832_p4, RrC28388_p1, RrC283_p10, RrC283_p2, RrC283_p7, RrC283_p8, RrC283_p9, RrC2841_p2, RrC2842_p1, RrC28453_p1, RrC2848_p3, RrC2848_p4, RrC284_p3, RrC28543_p1, RrC2854_p4, RrC2856_p5, RrC2857_p4, RrC28584_p1, RrC2858_p2, RrC28604_p1, RrC2861_p1,
RrC2862_p2, RrC2864_p2, RrC2866_p3, RrC28672_p1, RrC286_p8, RrC286_p9, RrC2870_p1, RrC2871_p1, RrC28757_p2, RrC2875_p2, RrC28768_p1, RrC2877_p1, RrC2883_p2, RrC28848_p1, RrC2884_p2, RrC2893_p3, RrC28968_p1, RrC28988_p1, RrC2899_p3, RrC2899_p4, RrC289_p2, RrC289_p7, RrC28_p11, RrC28_p12, RrC28_p2,
RrC28_p4, RrC29018_p1, RrC2903_p1, RrC2904_p1, RrC2906_p3, RrC2906_p4, RrC29074_p1, RrC2907_p1, RrC290_p7, RrC2912_p1, RrC2912_p5, RrC2914_p1, RrC29151_p1, RrC2920_p1, RrC29242_p1, RrC2924_p3, RrC29256_p2, RrC2926_p1, RrC29285_p1, RrC2928_p3, RrC292_p10, RrC292_p5, RrC2930_p1, RrC2935_p3, RrC2935_p4,
RrC2937_p4, RrC29391_p1, RrC293_p2, RrC2942_p2, RrC2944_p1, RrC2944_p2, RrC2944_p3, RrC2944_p4, RrC2945_p2, RrC2945_p3, RrC294_p1, RrC29508_p1, RrC29514_p1, RrC29517_p1, RrC2952_p1, RrC29548_p1, RrC2954_p1, RrC29559_p1, RrC2956_p2, RrC2959_p3, RrC295_p5, RrC29602_p1, RrC2962_p1, RrC29633_p1, RrC2963_p3
